UMP biosynthesis via de novo pathway in Ruminococcus flavefaciens 007c

Class: Pyrimidine metabolism. Proteins placed by automatic annotation (unreviewed entries).

Sub-pathway: (S)-dihydroorotate from bicarbonate
Step 1 of 3: carbamoyl-phosphate synthase (glutamine-hydrolyzing) (EC 6.3.5.5); glutaminase (EC 3.5.1.2). Genes: carA (RF007C_10865, W7UHY6)
  hydrogencarbonate + L-glutamine + 2 ATP + H2O = carbamoyl phosphate + L-glutamate + 2 ADP + phosphate + 2 H(+) [RHEA:18633]
  L-glutamine + H2O = L-glutamate + NH4(+) [RHEA:15889]
Step 1 of 3: carbamoyl-phosphate synthase (glutamine-hydrolyzing) (EC 6.3.5.5); carbamoyl-phosphate synthase (ammonia) (EC 6.3.4.16). Genes: carB (RF007C_15315, W7UD35), carB (RF007C_10860, W7V1G0)
  hydrogencarbonate + L-glutamine + 2 ATP + H2O = carbamoyl phosphate + L-glutamate + 2 ADP + phosphate + 2 H(+) [RHEA:18633]
  hydrogencarbonate + NH4(+) + 2 ATP = carbamoyl phosphate + 2 ADP + phosphate + 2 H(+) [RHEA:18029]
Step 2 of 3: aspartate carbamoyltransferase (EC 2.1.3.2). Genes: RF007C_06505 (W7UIW3)
  carbamoyl phosphate + L-aspartate = N-carbamoyl-L-aspartate + phosphate + H(+) [RHEA:20013]
Step 3 of 3: dihydroorotase (EC 3.5.2.3). Genes: pyrC (RF007C_10880, W7UUJ8)
  (S)-dihydroorotate + H2O = N-carbamoyl-L-aspartate + H(+) [RHEA:24296]

Sub-pathway: orotate from (S)-dihydroorotate (NAD(+) route)
Step 1 of 1: dihydroorotate dehydrogenase (NAD(+)) (EC 1.3.1.14). Genes: pyrD (RF007C_07785, W7UEP5)
  (S)-dihydroorotate + NAD(+) = orotate + NADH + H(+) [RHEA:13513]
  (S)-dihydroorotate + A = orotate + AH2 [RHEA:18073]

Sub-pathway: UMP from orotate
Step 1 of 2: orotate phosphoribosyltransferase (EC 2.4.2.10). Genes: pyrE (RF007C_06665, W7UIY2)
  orotidine 5'-phosphate + diphosphate = orotate + 5-phospho-alpha-D-ribose 1-diphosphate [RHEA:10380]
Step 2 of 2: orotidine-5'-phosphate decarboxylase (EC 4.1.1.23). Genes: pyrF (RF007C_10875, W7UM24)
  orotidine 5'-phosphate + H(+) = UMP + CO2 [RHEA:11596]

Not placed at a step:
Other members. Genes: pyrK (RF007C_07790, W7ULG3)
